MapMan bin: Phytohormone action > cytokinin
Species: Utricularia gibba
Database: MapMan bin assignment (PLAZA 5.0)
Identifier: 11.4
Parent bin: Phytohormone action
Child terms with annotated genes: Phytohormone action > cytokinin > biosynthesis (4); Phytohormone action > cytokinin > perception and signal transduction (20); Phytohormone action > cytokinin > conjugation and degradation (7); Phytohormone action > cytokinin > transport (1)

Phytohormone action > cytokinin > biosynthesis (4):
unitig_0.g1208, unitig_27.g25187, unitig_52.g17132, unitig_8.g3437

Phytohormone action > cytokinin > perception and signal transduction (20):
unitig_0.g2569, unitig_21.g20397, unitig_22.g5521, unitig_22.g6691, unitig_26.g10580, unitig_27.g25302, unitig_37.g12515, unitig_37.g12716, unitig_46.g18450, unitig_52.g17187, unitig_52.g17188, unitig_60.g25956, unitig_62.g23659, unitig_62.g23747, unitig_699.g19984, unitig_744.g24297, unitig_748.g8568, unitig_749.g13376, unitig_8.g4021, unitig_88.g27686

Phytohormone action > cytokinin > conjugation and degradation (7):
- unitig_0.g1206
- unitig_22.g6051
- unitig_32.g11100
- unitig_37.g12709
- unitig_37.g12710
- unitig_8.g3500
- unitig_8.g3864

Phytohormone action > cytokinin > transport (1):
unitig_747.g21919
